Organism: Mus musculus (translated from human by orthology)

Regulation collected from pathway and interaction resources:
- Ar (Androgen receptor) regulates transcription of [this gene product] [HTRIdb; PMID 20610535]
- E2f4 (Transcription factor E2F4) regulates transcription of [this gene product] [HTRIdb; PMID 17531812]
- Binding partners, no direction known: Crk [HINT, HuRI, IntAct; PMID 26871637, 27107012, 32296183]; Grb2 [SPIKE; PMID 20936779]; Traf2 [HPRD, SPIKE; PMID 16189514, 16713569]

Target: Usp53
Identifier: P15975
Protein name: Ubiquitin carboxyl-terminal hydrolase 53